Organism: Homo sapiens

Components:
1. NICOL1 (NELL2-interacting cell ontogeny regulator 1, UniProt Q5BLP8)
2. LRRC55 (Leucine-rich repeat-containing protein 55, UniProt Q6ZSA7)

hu.MAP: huMAP3_07566.1
Evidence: machine learning method evidence used in automatic assertion (ECO:0008004)

Complex: Predicted complex LRRC55-NICOL1
Complex Portal accession: CPX-22470